Pathway: Glycine, serine and threonine metabolism - Sinorhizobium alkalisoli
KEGG pathway eak00260
Organism: Sinorhizobium alkalisoli (Prokaryotes > Bacteria > Alphaproteobacteria > Sinorhizobium)
Genes are placed on KEGG's reference pathway by orthology. The organism may not use every step.
Class: Metabolism > Amino acid metabolism

## Threonine biosynthesis, aspartate => homoserine => threonine (module M00018, complete in this genome)
Step 1: L-Aspartate => 4-Phospho-L-aspartate. ATP + L-Aspartate <=> ADP + 4-Phospho-L-aspartate (R00480, EC 2.7.2.4). Catalysed by aspartate kinase: EKH55_2573.
Step 2: 4-Phospho-L-aspartate => L-Aspartate 4-semialdehyde. L-Aspartate 4-semialdehyde + Orthophosphate + NADP+ <=> 4-Phospho-L-aspartate + NADPH + H+ (R02291, EC 1.2.1.11). Catalysed by aspartate-semialdehyde dehydrogenase: EKH55_3243.
Step 3: L-Aspartate 4-semialdehyde <=> L-Homoserine. L-Homoserine + NAD+ <=> L-Aspartate 4-semialdehyde + NADH + H+ (R01773, EC 1.1.1.3). Catalysed by homoserine dehydrogenase: EKH55_1334, EKH55_4252, EKH55_5826. Alternatively: L-Homoserine + NADP+ <=> L-Aspartate 4-semialdehyde + NADPH + H+ (R01775, EC 1.1.1.3). Catalysed by homoserine dehydrogenase: EKH55_1334, EKH55_4252, EKH55_5826.
Step 4: L-Homoserine => O-Phospho-L-homoserine. ATP + L-Homoserine <=> ADP + O-Phospho-L-homoserine (R01771, EC 2.7.1.39). Catalysed by homoserine kinase type II: EKH55_0531, EKH55_4250.
Step 5: O-Phospho-L-homoserine => L-Threonine. O-Phospho-L-homoserine + H2O <=> L-Threonine + Orthophosphate (R01466, EC 4.2.3.1). Catalysed by threonine synthase: EKH55_0539.

## Betaine degradation, bacteria, betaine => pyruvate (module M00975, complete in this genome)
Step 1: Betaine => N,N-Dimethylglycine. Betaine + NADH + H+ + Oxygen <=> N,N-Dimethylglycine + NAD+ + Formaldehyde + H2O (R13016, EC 1.14.13.251). Catalysed by glycine betaine monooxygenase A: EKH55_0478; glycine betaine monooxygenase B: EKH55_0479.
Step 2: N,N-Dimethylglycine => Sarcosine. N,N-Dimethylglycine + Tetrahydrofolate + Electron-transferring flavoprotein <=> Sarcosine + 5,10-Methylenetetrahydrofolate + Reduced electron-transferring flavoprotein (R01565, EC 1.5.8.4). Catalysed by dimethylglycine dehydrogenase: EKH55_2257.
Step 3: Sarcosine => Glycine. Sarcosine + H2O + Oxygen <=> Glycine + Formaldehyde + Hydrogen peroxide (R00610, EC 1.5.3.1). Catalysed by sarcosine oxidase, subunit alpha: EKH55_2810; sarcosine oxidase, subunit beta: EKH55_2812; sarcosine oxidase, subunit delta: EKH55_2811; sarcosine oxidase, subunit gamma: EKH55_2809. Alternatively: Sarcosine + Tetrahydrofolate + Oxygen <=> Glycine + 5,10-Methylenetetrahydrofolate + Hydrogen peroxide (R12967, EC 1.5.3.24). Catalysed by sarcosine oxidase, subunit alpha: EKH55_2810; sarcosine oxidase, subunit beta: EKH55_2812; sarcosine oxidase, subunit delta: EKH55_2811; sarcosine oxidase, subunit gamma: EKH55_2809.
Step 4: Glycine <=> L-Serine. 5,10-Methylenetetrahydrofolate + Glycine + H2O <=> Tetrahydrofolate + L-Serine (R00945, EC 2.1.2.1). Catalysed by glycine hydroxymethyltransferase: EKH55_0850, EKH55_4312.
Step 5: L-Serine => Pyruvate. L-Serine <=> Pyruvate + Ammonia (R00220, EC 4.3.1.17, 4.3.1.19). Catalysed by L-serine dehydratase: EKH55_1177; threonine dehydratase: EKH55_1414, EKH55_1450, EKH55_4038, EKH55_4168, EKH55_4210, EKH55_4240.

## Ectoine degradation, ectoine => aspartate (module M00919, complete in this genome)
Step 1: Ectoine => N(alpha)-Acetyl-L-2,4-diaminobutyrate. Ectoine + H2O <=> N(alpha)-Acetyl-L-2,4-diaminobutyrate (R09800, EC 3.5.4.44). Catalysed by ectoine hydrolase: EKH55_4170.
Step 2: N(alpha)-Acetyl-L-2,4-diaminobutyrate => L-2,4-Diaminobutanoate. N(alpha)-Acetyl-L-2,4-diaminobutyrate + H2O <=> L-2,4-Diaminobutanoate + Acetate (R09801, EC 3.5.1.125). Catalysed by N2-acetyl-L-2,4-diaminobutanoate deacetylase: EKH55_4171.
Step 3: L-2,4-Diaminobutanoate => L-Aspartate 4-semialdehyde. L-Glutamate + L-Aspartate 4-semialdehyde <=> 2-Oxoglutarate + L-2,4-Diaminobutanoate (R06977, EC 2.6.1.76). Catalysed by L-2,4-diaminobutyrate transaminase: EKH55_4158.
Step 4: L-Aspartate 4-semialdehyde => L-Aspartate. L-Aspartate 4-semialdehyde + NAD+ + H2O <=> L-Aspartate + NADH + H+ (R09805, EC 1.2.1.-). Catalysed by aspartate-semialdehyde dehydrogenase: EKH55_4159.

## Serine biosynthesis, glycerate-3P => serine (module M00020, complete in this genome)
Step 1: 3-Phospho-D-glycerate <=> 3-Phosphonooxypyruvate. 3-Phospho-D-glycerate + NAD+ <=> 3-Phosphonooxypyruvate + NADH + H+ (R01513, EC 1.1.1.95). Catalysed by D-3-phosphoglycerate dehydrogenase / 2-oxoglutarate reductase: EKH55_2680.
Step 2: 3-Phosphonooxypyruvate <=> O-Phospho-L-serine. O-Phospho-L-serine + 2-Oxoglutarate <=> 3-Phosphonooxypyruvate + L-Glutamate (R04173, EC 2.6.1.52). Catalysed by phosphoserine aminotransferase: EKH55_2681.
Step 3: O-Phospho-L-serine => L-Serine. O-Phospho-L-serine + H2O <=> L-Serine + Orthophosphate (R00582, EC 3.1.3.3). Catalysed by phosphoserine phosphatase: EKH55_2118.

## Betaine biosynthesis, choline => betaine (module M00555, complete in this genome)
Step 1: Choline => Betaine aldehyde. Choline + Acceptor <=> Betaine aldehyde + Reduced acceptor (R01025, EC 1.1.99.1). Catalysed by choline dehydrogenase: EKH55_0574.
Step 2: Betaine aldehyde => Betaine. Betaine aldehyde + NAD+ + H2O <=> Betaine + NADH + 2 H+ (R02565, EC 1.2.1.8). Catalysed by betaine-aldehyde dehydrogenase: EKH55_0575. Alternatively: Betaine aldehyde + NADP+ + H2O <=> Betaine + NADPH + 2 H+ (R02566, EC 1.2.1.8). Catalysed by betaine-aldehyde dehydrogenase: EKH55_0575.

## Glycine cleavage system (module M00621, complete in this genome)
Step 1: Glycine + Lipoylprotein <=> [Protein]-S8-aminomethyldihydrolipoyllysine + CO2 (R03425, EC 1.4.4.2). Catalysed by glycine cleavage system P protein (glycine dehydrogenase): EKH55_1515.
Step 2: [Protein]-S8-aminomethyldihydrolipoyllysine + Tetrahydrofolate <=> Dihydrolipoylprotein + 5,10-Methylenetetrahydrofolate + Ammonia (R04125, EC 2.1.2.10). Catalysed by glycine cleavage system T protein (aminomethyltransferase): EKH55_1513, EKH55_4284, EKH55_4288.
Step 3: Dihydrolipoylprotein => Lipoylprotein. Dihydrolipoylprotein + NAD+ <=> Lipoylprotein + NADH + H+ (R03815, EC 1.8.1.4). Catalysed by dihydrolipoyl dehydrogenase: EKH55_1224, EKH55_2888, EKH55_3006.
Step 4: From the substrate of step 2: Glycine + Tetrahydrofolate => Ammonia + 5,10-Methylenetetrahydrofolate. Glycine + Tetrahydrofolate + NAD+ <=> 5,10-Methylenetetrahydrofolate + Ammonia + CO2 + NADH + H+ (R01221, EC 1.4.1.27). Catalysed by glycine cleavage system P protein (glycine dehydrogenase): EKH55_1515; dihydrolipoyl dehydrogenase: EKH55_1224, EKH55_2888, EKH55_3006; glycine cleavage system T protein (aminomethyltransferase): EKH55_1513, EKH55_4284, EKH55_4288; glycine cleavage system H protein: EKH55_1514.

## Further reactions
L-Serine + L-Homocysteine => L-Cystathionine. L-Serine + L-Homocysteine <=> L-Cystathionine + H2O (R01290, EC 4.2.1.22). Catalysed by cystathionine beta-synthase: EKH55_5517.
L-2,4-Diaminobutanoate => 1,3-Diaminopropane. L-2,4-Diaminobutanoate <=> 1,3-Diaminopropane + CO2 (R07650, EC 4.1.1.86). Catalysed by L-2,4-diaminobutyrate decarboxylase: EKH55_5655.
5-Hydroxyectoine <=> (2S,3S)-2-Acetamido-3-hydroxy-4-aminobutyrate. 5-Hydroxyectoine + H2O <=> (2S,3S)-2-Acetamido-3-hydroxy-4-aminobutyrate (R13638, EC 3.5.4.44). Catalysed by ectoine hydrolase: EKH55_4170.
(2S,3S)-2-Acetamido-3-hydroxy-4-aminobutyrate => 4-Amino-L-allothreonine. (2S,3S)-2-Acetamido-3-hydroxy-4-aminobutyrate + H2O <=> 4-Amino-L-allothreonine + Acetate (R13639, EC 3.5.1.125). Catalysed by N2-acetyl-L-2,4-diaminobutanoate deacetylase: EKH55_4171.
L-Threonine <=> Glycine. L-Threonine <=> Glycine + Acetaldehyde (R00751, EC 4.1.2.48). Catalysed by threonine aldolase: EKH55_2775, EKH55_4237.
Aminoacetone => Methylglyoxal. Aminoacetone + H2O + Oxygen <=> Methylglyoxal + Ammonia + Hydrogen peroxide (R02529, EC 1.4.3.21). Catalysed by primary-amine oxidase: EKH55_4867.
Glycine <=> Glyoxylate. Glycine + 2-Oxoglutarate <=> Glyoxylate + L-Glutamate (R00372, EC 2.6.1.44). Catalysed by alanine-glyoxylate transaminase / serine-glyoxylate transaminase / serine-pyruvate transaminase: EKH55_4314.
Creatine => Sarcosine. Creatine + H2O <=> Sarcosine + Urea (R01566, EC 3.5.3.3). Catalysed by creatinase: EKH55_4032.
Glycine => 5-Aminolevulinate. Succinyl-CoA + Glycine <=> 5-Aminolevulinate + CoA + CO2 (R00830, EC 2.3.1.37). Catalysed by 5-aminolevulinate synthase: EKH55_2952.
Glycine <=> L-Allothreonine. L-Allothreonine <=> Glycine + Acetaldehyde (R06171, EC 4.1.2.48). Catalysed by threonine aldolase: EKH55_2775, EKH55_4237.
L-Threonine => 2-Oxobutanoate. L-Threonine <=> 2-Oxobutanoate + Ammonia (R00996, EC 4.3.1.19). Catalysed by threonine dehydratase: EKH55_1414, EKH55_1450, EKH55_4038, EKH55_4168, EKH55_4210, EKH55_4240.
L-Threonine => L-2-Amino-3-oxobutanoic acid. L-Threonine + NAD+ <=> L-2-Amino-3-oxobutanoic acid + NADH + H+ (R01465, EC 1.1.1.103). Catalysed by threonine 3-dehydrogenase: EKH55_2286.
L-Serine <=> Hydroxypyruvate. L-Serine + Pyruvate <=> Hydroxypyruvate + L-Alanine (R00585, EC 2.6.1.51). Catalysed by alanine-glyoxylate transaminase / serine-glyoxylate transaminase / serine-pyruvate transaminase: EKH55_4314.
L-Serine <=> Glycine. L-Serine + Glyoxylate <=> Hydroxypyruvate + Glycine (R00588, EC 2.6.1.45). Catalysed by alanine-glyoxylate transaminase / serine-glyoxylate transaminase / serine-pyruvate transaminase: EKH55_4314.
L-Serine => L-Cysteine. L-Serine + Hydrogen sulfide <=> L-Cysteine + H2O (R00891, EC 4.2.1.22). Catalysed by cystathionine beta-synthase: EKH55_5517.
L-Serine => Phosphatidylserine. CDP-diacylglycerol + L-Serine <=> CMP + Phosphatidylserine (R01800, EC 2.7.8.8). Catalysed by CDP-diacylglycerol---serine O-phosphatidyltransferase: EKH55_0759.
L-Serine => L-Tryptophan. L-Serine + Indoleglycerol phosphate <=> L-Tryptophan + D-Glyceraldehyde 3-phosphate + H2O (R02722, EC 4.2.1.20). Catalysed by tryptophan synthase alpha chain: EKH55_3299; tryptophan synthase beta chain: EKH55_3298.
D-Glycerate <=> Hydroxypyruvate. D-Glycerate + NAD+ <=> Hydroxypyruvate + NADH + H+ (R01388, EC 1.1.1.81). Catalysed by glyoxylate/hydroxypyruvate reductase: EKH55_3441, EKH55_5025.
D-Glycerate <=> Hydroxypyruvate. D-Glycerate + NADP+ <=> Hydroxypyruvate + NADPH + H+ (R01392, EC 1.1.1.79, 1.1.1.81). Catalysed by glyoxylate/hydroxypyruvate reductase: EKH55_3441, EKH55_5025.
D-Glycerate => 2-Phospho-D-glycerate. D-Glycerate + ATP <=> 2-Phospho-D-glycerate + ADP (R08572, EC 2.7.1.165). Catalysed by glycerate 2-kinase: EKH55_1939, EKH55_3224, EKH55_3669, EKH55_4319.
2-Phospho-D-glycerate <=> 3-Phospho-D-glycerate (R01518, EC 5.4.2.11). Catalysed by 2,3-bisphosphoglycerate-dependent phosphoglycerate mutase: EKH55_3431.

## Other genes on the map
EKH55_2287: 2-amino-3-ketobutyrate coenzyme

## Modules complete in this genome
Serine biosynthesis, glycerate-3P => serine (M00020)
Threonine biosynthesis, aspartate => homoserine => threonine (M00018)
Betaine biosynthesis, choline => betaine (M00555)
Glycine cleavage system (M00621)
Betaine degradation, bacteria, betaine => pyruvate (M00975)
Ectoine degradation, ectoine => aspartate (M00919)
